Photosynthesis > CAM/C4 photosynthesis > phosphoenolpyruvate (PEP) carboxylase activity > PEP carboxylase
Populus trichocarpa, MapMan bin assignment (PLAZA 5.0)

Identifier: 1.4.1.1
Parent bin: Photosynthesis > CAM/C4 photosynthesis > phosphoenolpyruvate (PEP) carboxylase activity

Genes assigned to this bin (5):
LOC7472353, LOC7485946, LOC18095497, LOC7489379, LOC7458241
